Glutathione biosynthesis in Shimia litoralis

Class: Sulfur metabolism. Proteins placed by automatic annotation (unreviewed entries).

Sub-pathway: glutathione from L-cysteine and L-glutamate
Step 2 of 2: glutathione synthase (EC 6.3.2.3). Genes: gshB (FAP39_00975, A0A4U7N9R0)
  gamma-L-glutamyl-L-cysteine + glycine + ATP = glutathione + ADP + phosphate + H(+) [RHEA:13557]
